Biotin biosynthesis in Leeuwenhoekiella polynyae

Class: Cofactor biosynthesis. Proteins placed by automatic annotation (unreviewed entries).

Sub-pathway: 7,8-diaminononanoate from 8-amino-7-oxononanoate (SAM route)
Step 1 of 1: adenosylmethionine--8-amino-7-oxononanoate transaminase (EC 2.6.1.62). Genes: bioA (DSM02_1773, A0A4Q0P8K7)
  (8S)-8-amino-7-oxononanoate + S-adenosyl-L-methionine = S-adenosyl-4-methylsulfanyl-2-oxobutanoate + (7R,8S)-7,8-diammoniononanoate [RHEA:16861]

Sub-pathway: biotin from 7,8-diaminononanoate
Step 1 of 2: dethiobiotin synthase (EC 6.3.3.3). Genes: bioD (DSM02_1771, A0A4V1KQY7)
  (7R,8S)-7,8-diammoniononanoate + CO2 + ATP = (4R,5S)-dethiobiotin + ADP + phosphate + 3 H(+) [RHEA:15805]
Step 2 of 2: biotin synthase (EC 2.8.1.6). Genes: bioB (DSM02_1776, A0A4Q0P8Q8)
  (4R,5S)-dethiobiotin + (sulfur carrier)-SH + 2 reduced [2Fe-2S]-[ferredoxin] + 2 S-adenosyl-L-methionine = (sulfur carrier)-H + biotin + 2 5'-deoxyadenosine + 2 L-methionine + 2 oxidized [2Fe-2S]-[ferredoxin] [RHEA:22060]
